Methionine Metabolism in Mycoplasma simbae ATCC 49888
Subsystem of EMBL GEMs Mycoplasma simbae ATCC 49888, a genome-scale metabolic model of Mycoplasma simbae ATCC 49888. It holds 6 reactions and 3 genes.
The model file names no subsystems; reactions are grouped by the subsystem or pathway that their identifiers have in BiGG, VMH, KEGG or MetaCyc, so a group may be only a fragment of its pathway.

1. Cytosine 5 methyltransferase (CYTOM), EC 2.1.1.37
   S-Adenosyl-L-methionine + Cytosine <=> S-Adenosyl-L-homocysteine + H+ + 5-Methylcytosine  (cytosol)
   Genes: WP_084273862.1

2. Methionine adenosyltransferase (METAT), EC 2.5.1.6
   ATP + H2O + L-Methionine => S-Adenosyl-L-methionine + Phosphate + Diphosphate  (cytosol)
   Genes: WP_029608940.1

3. Methionine oxidation (spontaneous) (METOX1s)
   Hydrogen peroxide + L-Methionine => H2O + L-Methionine Sulfoxide  (cytosol)
   Genes: none (spontaneous)

4. L-methionine-S-oxide reductase (METSOXR1), EC 1.8.4.14
   L-Methionine Sulfoxide + Reduced thioredoxin => H2O + L-Methionine + Oxidized thioredoxin  (cytosol)
   Genes: WP_029608405.1

5. Methionine oxidation 2 (spontaneous) (METOX2s)
   Hydrogen peroxide + L-Methionine => H2O + L-methionine-R-sulfoxide  (cytosol)
   Genes: none (spontaneous)

6. L-methionine-R-sulfoxide reductase (METSOXR2), EC 1.8.4.14
   L-methionine-R-sulfoxide + Reduced thioredoxin => H2O + L-Methionine + Oxidized thioredoxin  (cytosol)
   Genes: WP_029608405.1